UDP-alpha-D-xylose biosynthesis in Podargus strigoides

Class: Nucleotide-sugar biosynthesis. Proteins placed by automatic annotation (unreviewed entries).

Sub-pathway: UDP-alpha-D-xylose from UDP-alpha-D-glucuronate
Step 1 of 1: UDP-glucuronate decarboxylase (EC 4.1.1.35). Genes: Uxs1 (PODSTR_R11004, A0A7L4GZA4)
  UDP-alpha-D-glucuronate + H(+) = UDP-alpha-D-xylose + CO2 [RHEA:23916]
